# Tyrosine metabolism - Flavobacterium crocinum
KEGG pathway fcr00350
Organism: Flavobacterium crocinum (Prokaryotes > Bacteria > Bacteroidota > Flavobacterium)
Projected from a reference pathway through KEGG orthologs, so not all of it need apply to this organism.
Class: Metabolism > Amino acid metabolism

[Tyrosine degradation, tyrosine => homogentisate (module M00044, partly present)]
Step 1: L-Tyrosine <=> 3-(4-Hydroxyphenyl)pyruvate. L-Tyrosine + 2-Oxoglutarate <=> 3-(4-Hydroxyphenyl)pyruvate + L-Glutamate (R00734, EC 2.6.1.1, 2.6.1.9). Catalysed by aspartate aminotransferase: HYN56_12485; histidinol-phosphate aminotransferase: hisC (HYN56_17770).
Step 2: 3-(4-Hydroxyphenyl)pyruvate => Homogentisate. 3-(4-Hydroxyphenyl)pyruvate + Oxygen <=> Homogentisate + CO2 (R02521, EC 1.13.11.27). Catalysed by 4-hydroxyphenylpyruvate dioxygenase: hppD (HYN56_03625).
Step 3: Homogentisate => 4-Maleylacetoacetate. Homogentisate + Oxygen <=> 4-Maleylacetoacetate (R02519, EC 1.13.11.5). Catalysed by homogentisate 1,2-dioxygenase: HYN56_03620.
Step 4: 4-Maleylacetoacetate => 4-Fumarylacetoacetate. Reaction R03181. No gene is listed for this step.
Step 5: 4-Fumarylacetoacetate => Acetoacetate + Fumarate. Acetoacetate + Fumarate <=> 4-Fumarylacetoacetate + H2O (R01364, EC 3.7.1.2). Catalysed by fumarylacetoacetase: fahA (HYN56_14995).

[Further reactions]
- 3,4-Dihydroxyphenylethyleneglycol <=> 3,4-Dihydroxymandelaldehyde. 3,4-Dihydroxyphenylethyleneglycol + NAD+ <=> 3,4-Dihydroxymandelaldehyde + NADH + H+ (R04880, EC 1.1.1.1). Catalysed by alcohol dehydrogenase, propanol-preferring: HYN56_16505, HYN56_17425.
